Organism: Quercus lobata
Source: MapMan bin assignment (PLAZA 5.0)

Genes assigned to this bin (1):
- LOC115965385 (signal recognition particle-related / SRP-like protein)

MapMan bin: Protein translocation > endoplasmic reticulum > co-translational insertion system > SRP (signal recognition particle) complex > component SRP68
Identifier: 23.3.1.1.6
Parent bin: Protein translocation > endoplasmic reticulum > co-translational insertion system > SRP (signal recognition particle) complex
